TCA cycle, glyoxylate bypass in Pigmentiphaga H8

Genome GCF_003854895.1 (Betaproteobacteria); 2 of 2 orthologous groups present.

- AceA, Isocitrate lyase (COG2224; EC 4.1.3.1): EGT29_RS12840 (WP_124689367.1, 439 aa)
  D-threo-isocitrate = glyoxylate + succinate
- AceB, Malate synthase (COG2225; EC 2.3.3.9): EGT29_RS11130 (WP_124689055.1, 725 aa)
  glyoxylate + acetyl-CoA + H2O = (S)-malate + CoA + H(+)
